Protein lipoylation via endogenous pathway in Pyrobaculum oguniense TE7

Class: Protein modification. Proteins placed by automatic annotation (unreviewed entries).

Sub-pathway: protein N(6)-(lipoyl)lysine from octanoyl-[acyl-carrier-protein]
Step 1 of 2: lipoyl(octanoyl) transferase (EC 2.3.1.181). Genes: lipB (Pogu_1071, H6Q8L6)
  octanoyl-[ACP] + L-lysyl-[protein] = N(6)-octanoyl-L-lysyl-[protein] + holo-[ACP] + H(+) [RHEA:17665]
Step 2 of 2: lipoyl synthase (EC 2.8.1.8). Genes: lipA (Pogu_1070, H6Q8L5)
  [[Fe-S] cluster scaffold protein carrying a second [4Fe-4S](2+) cluster] + N(6)-octanoyl-L-lysyl-[protein] + 2 oxidized [2Fe-2S]-[ferredoxin] + 2 S-adenosyl-L-methionine + 4 H(+) = [[Fe-S] cluster scaffold protein] + N(6)-[(R)-dihydrolipoyl]-L-lysyl-[protein] + 4 Fe(3+) + 2 hydrogen sulfide + 2 5'-deoxyadenosine + 2 L-methionine + 2 reduced [2Fe-2S]-[ferredoxin] [RHEA:16585]
